A KEGG organism pathway
Organism: Treponema paraluiscuniculi Cuniculi A (Prokaryotes > Bacteria > Spirochaetota > Treponema)
Projected from a reference pathway through KEGG orthologs, so not all of it need apply to this organism.

Genes:
- ddl (TPCCA_0670): D-alanine--D-alanine ligase [K01921; EC 6.3.2.4]
- alr (TPCCA_0681): alanine racemase [K01775; EC 5.1.1.1]
- murF (TPCCA_0386): UDP-N-acetylmuramoyl-tripeptide--D-alanyl-D-alanine ligase [K01929; EC 6.3.2.10]
- mraY (TPCCA_0345): phospho-N-acetylmuramoyl-pentapeptide-transferase [K01000; EC 2.7.8.13]
- murG (TPCCA_0523): undecaprenyldiphospho-muramoylpentapeptide beta-N-acetylglucosaminyltransferase [K02563; EC 2.4.1.227]
- vanY (TPCCA_0221): serine-type D-Ala-D-Ala carboxypeptidase [K07260; EC 3.4.17.14]

This pathway is Vancomycin resistance - Treponema paraluiscuniculi Cuniculi A.
KEGG pathway tpl01502
Class: Human Diseases > Drug resistance: antimicrobial
